Organism: Streptococcus pneumoniae TIGR4
Source: SPNE170187Cyc 17.0 (computationally predicted pathway/genome database)

Reaction steps:
1. β-nicotinamide D-ribonucleotide + H2O => H+ + ammonia + β-nicotinate D-ribonucleotide (EC 3.5.1.42)
   enzyme: NMN amidohydrolase, encoded by SP_1941; located in cytoplasm; evidence: computational, PMID 15189570
   follows step 5
2. H+ + nicotinate + 5-phospho-α-D-ribose 1-diphosphate => β-nicotinate D-ribonucleotide + diphosphate (EC 2.4.2.11)
   enzyme: nicotinate phosphoribosyltransferase, encoded by SP_1421; located in cytoplasm
   follows step 7
3. β-nicotinate D-ribonucleotide + ATP + H+ => nicotinate adenine dinucleotide + diphosphate (EC 2.7.7.18)
   enzyme: nicotinic acid mononucleotide adenylyltransferase, encoded by nadD (SP_1747); located in cytoplasm
   follows step 1
4. ATP + nicotinate adenine dinucleotide + L-glutamine + H2O => H+ + L-glutamate + AMP + diphosphate + NAD+ (EC 6.3.5.1)
   enzyme: NAD+ synthetase, glutamine dependent, encoded by nadE (SP_1420); located in cytoplasm; evidence: computational, PMID 15189570
5. H2O + NAD+ => 2 H+ + β-nicotinamide D-ribonucleotide + AMP (EC 3.6.1.22)
   no enzyme is linked to this step in the database
6. β-nicotinamide D-ribonucleotide + H2O => D-ribose 5-phosphate + H+ + nicotinamide (EC 3.2.2.14)
   no enzyme is linked to this step in the database
7. nicotinamide + H2O => H+ + ammonia + nicotinate (EC 3.5.1.19)
   enzyme: nicotinamidase, encoded by gatA (SP_0437); located in cytoplasm; evidence: computational, PMID 15189570
8. H2O + NAD+ => H+ + ADP-D-ribose + nicotinamide (EC 3.2.2.5)
   no enzyme is linked to this step in the database
   follows step 4

Genes (5): SP_1941, SP_1421, nadD, nadE, gatA

This is the pathway NAD salvage pathway I

Identifier: PYRIDNUCSAL-PWY
Synonyms: pyridine nucleotide cycling; PNC pathway; nicotinamide adenine dinucleotide salvage
Pathway class: NAD Biosynthesis
Evidence: computational
